A KEGG organism pathway
Organism: Aethina tumida (small hive beetle) (Eukaryotes > Animals > Insects > Coleoptera)
The steps and any description are KEGG's general ones. This genome's genes are matched to them by orthology.

## Reactions
  2-Aminoethylphosphonate => CMP-2-aminoethylphosphonate. CTP + 2-Aminoethylphosphonate <=> Diphosphate + CMP-2-aminoethylphosphonate (R04247, EC 2.7.7.14). Catalysed by ethanolamine-phosphate cytidylyltransferase: 109608999.
  CMP-2-aminoethylphosphonate => Diacylglyceryl-2-aminoethylphosphonate. CMP-2-aminoethylphosphonate + 1,2-Diacyl-sn-glycerol <=> CMP + Diacylglyceryl-2-aminoethylphosphonate (R04920, EC 2.7.8.1). Catalysed by ethanolaminephosphotransferase: 109595276; choline/ethanolamine phosphotransferase: bbc (109598181).
  N-Trimethyl-2-aminoethylphosphonate => CMP-N-trimethyl-2-aminoethylphosphonate. CTP + N-Trimethyl-2-aminoethylphosphonate <=> Diphosphate + CMP-N-trimethyl-2-aminoethylphosphonate (R02590, EC 2.7.7.15). Catalysed by choline-phosphate cytidylyltransferase: Pcyt2 (109602095).
  CMP-N-trimethyl-2-aminoethylphosphonate => Diacylglyceryl-N-trimethyl-2-aminoethylphosphonate. CMP-N-trimethyl-2-aminoethylphosphonate + 1,2-Diacyl-sn-glycerol <=> CMP + Diacylglyceryl-N-trimethyl-2-aminoethylphosphonate (R04922, EC 2.7.8.2). Catalysed by choline/ethanolamine phosphotransferase: bbc.

Name of this pathway: Phosphonate and phosphinate metabolism - Aethina tumida (small hive beetle)
KEGG pathway atd00440
Class: Metabolism > Metabolism of other amino acids

Natural products containing carbon-phosphorous bonds, so-called C-P compounds, are derivatives of phosphonate and phosphinate with substitution of alkyl group for hydrogen of phosphorus-hydrogen bonds. C-P compounds have been found in many organisms, but only protists and bacteria, mostly Actinobacteria, have biosynthetic capacity. A common reaction in the biosynthetic pathway is C-P bond forming reaction from phosphoenolpyruvate (PEP) to phosphonopyruvate (PnPy) catalyzed by PEP phosphomutase. 2-Aminoethylphosphonate (AEP) is the most abundant C-P compound in the natural world. AEP derivatives include phosphonoprotein, phosphonoglycan, and phosphonolipid. Other known C-P compounds are bioactive substances used in medicine (antibiotics) and agriculture (herbicide) such as fosfomycin, FR-33289, rhizocticin, and bialaphos.
